Caprolactam degradation - Comamonas terrigena
KEGG pathway ctez00930
Organism: Comamonas terrigena (Prokaryotes > Bacteria > Betaproteobacteria > Comamonas)
Projected from a reference pathway through KEGG orthologs, so not all of it need apply to this organism.
Only part of this genome's gene assignments is listed here.
Class: Metabolism > Xenobiotics biodegradation and metabolism

[Reactions]
epsilon-Caprolactone => 6-Hydroxyhexanoic acid. epsilon-Caprolactone + H2O <=> 6-Hydroxyhexanoic acid (R03751, EC 3.1.1.17). Catalysed by gluconolactonase: CT3_30860.
5-Carboxy-2-pentenoyl-CoA => (3S)-3-Hydroxyadipyl-CoA. 5-Carboxy-2-pentenoyl-CoA + H2O <=> (3S)-3-Hydroxyadipyl-CoA (R06942, EC 4.2.1.17). Catalysed by enoyl-CoA hydratase: paaF (CT3_34880).
